Organism: Flavipsychrobacter stenotrophus. Proteins placed by automatic annotation (unreviewed entries).

Other members. Genes: CJD36_001795 (A0A2S7T310)

Pathway: dimethylallyl diphosphate biosynthesis (isoprenoid biosynthesis) in Flavipsychrobacter stenotrophus.
